# Citrate cycle (TCA cycle) - Trachymyrmex septentrionalis
KEGG pathway tsep00020
Organism: Trachymyrmex septentrionalis (Eukaryotes > Animals > Insects > Hymenoptera)
Genes are placed on KEGG's reference pathway by orthology. The organism may not use every step.
Only part of this genome's gene assignments is listed here.
Class: Metabolism > Carbohydrate metabolism

## Citrate cycle, second carbon oxidation, 2-oxoglutarate => oxaloacetate (module M00011, complete in this genome)
(1) 2-Oxoglutarate + Enzyme N6-(lipoyl)lysine => [Dihydrolipoyllysine-residue succinyltransferase] S-succinyldihydrolipoyllysine. Reaction R00621 then R03316 or R01700.
(2) [Dihydrolipoyllysine-residue succinyltransferase] S-succinyldihydrolipoyllysine <=> Succinyl-CoA + Enzyme N6-(dihydrolipoyl)lysine. Succinyl-CoA + Enzyme N6-(dihydrolipoyl)lysine <=> CoA + [Dihydrolipoyllysine-residue succinyltransferase] S-succinyldihydrolipoyllysine (R02570, EC 2.3.1.61). Catalysed by 2-oxoglutarate dehydrogenase E2 component (dihydrolipoamide succinyltransferase): 108754732.
(3) Enzyme N6-(dihydrolipoyl)lysine <=> Enzyme N6-(lipoyl)lysine. Enzyme N6-(dihydrolipoyl)lysine + NAD+ <=> Enzyme N6-(lipoyl)lysine + NADH + H+ (R07618, EC 1.8.1.4). Catalysed by dihydrolipoyl dehydrogenase: 108750578.
(4) Succinyl-CoA <=> Succinate. GTP + Succinate + CoA <=> GDP + Orthophosphate + Succinyl-CoA (R00432, EC 6.2.1.4). Catalysed by succinyl-CoA synthetase alpha subunit: Scsalpha1 (108757272); succinyl-CoA synthetase beta subunit: ScsbetaA (108754175). Alternatively: ITP + Succinate + CoA <=> IDP + Orthophosphate + Succinyl-CoA (R00727, EC 6.2.1.4). Catalysed by succinyl-CoA synthetase alpha subunit: Scsalpha1; succinyl-CoA synthetase beta subunit: ScsbetaA.
(5) Succinate <=> Fumarate. Quinone + Succinate <=> Hydroquinone + Fumarate (R02164, EC 1.3.5.1). Catalysed by succinate dehydrogenase (ubiquinone) cytochrome b560 subunit: 108751688; succinate dehydrogenase (ubiquinone) membrane anchor subunit: SdhD (108747866).
(6) Fumarate <=> (S)-Malate. (S)-Malate <=> Fumarate + H2O (R01082, EC 4.2.1.2). Catalysed by fumarate hydratase, class II: 108753066.
(7) (S)-Malate <=> Oxaloacetate. (S)-Malate + NAD+ <=> Oxaloacetate + NADH + H+ (R00342, EC 1.1.1.37). Catalysed by malate dehydrogenase: Mdh1 (108757245).

## Citrate cycle, first carbon oxidation, oxaloacetate => 2-oxoglutarate (module M00010, complete in this genome)
(1) Oxaloacetate + Acetyl-CoA <=> Citrate. Reaction R00351.
(2) Citrate <=> Isocitrate. Reaction R01325 then R01900 or R01324.
(3) Isocitrate => 2-Oxoglutarate. Isocitrate + NADP+ <=> Oxalosuccinate + NADPH + H+ (R01899, EC 1.1.1.42). Catalysed by isocitrate dehydrogenase: Idh (108755932). Then: Oxalosuccinate <=> 2-Oxoglutarate + CO2 (R00268, EC 1.1.1.42). Catalysed by isocitrate dehydrogenase: Idh. Alternatively: Isocitrate + NADP+ <=> 2-Oxoglutarate + CO2 + NADPH + H+ (R00267, EC 1.1.1.42). Catalysed by isocitrate dehydrogenase: Idh.

## Further reactions
  Acetyl-CoA + Oxaloacetate <=> Citrate. ATP + Citrate + CoA <=> ADP + Orthophosphate + Acetyl-CoA + Oxaloacetate (R00352, EC 2.3.3.8). Catalysed by ATP citrate (pro-S)-lyase: ATPCL (108751513).
  Oxaloacetate => Phosphoenolpyruvate. GTP + Oxaloacetate <=> GDP + Phosphoenolpyruvate + CO2 (R00431, EC 4.1.1.32). Catalysed by phosphoenolpyruvate carboxykinase (GTP): 108749995.
  Oxaloacetate => Phosphoenolpyruvate. ITP + Oxaloacetate <=> IDP + Phosphoenolpyruvate + CO2 (R00726, EC 4.1.1.32). Catalysed by phosphoenolpyruvate carboxykinase (GTP): 108749995.
  Pyruvate => Oxaloacetate. ATP + Pyruvate + HCO3- <=> ADP + Orthophosphate + Oxaloacetate (R00344, EC 6.4.1.1). Catalysed by pyruvate carboxylase: PCB (108746091).

## Modules complete in this genome
  Citrate cycle, first carbon oxidation, oxaloacetate => 2-oxoglutarate (M00010)
  Citrate cycle, second carbon oxidation, 2-oxoglutarate => oxaloacetate (M00011)
  Gluconeogenesis, oxaloacetate => fructose-6P (M00003)
